3-deoxy-D-manno-octulosonate biosynthesis in Sulfurimonas gotlandica GD1

Class: Carbohydrate biosynthesis. Proteins placed by automatic annotation (unreviewed entries).

Sub-pathway: 3-deoxy-D-manno-octulosonate from D-ribulose 5-phosphate
Step 2 of 3: 3-deoxy-8-phosphooctulonate synthase (EC 2.5.1.55). Genes: kdsA (SMGD1_0827, B6BM68)
  D-arabinose 5-phosphate + phosphoenolpyruvate + H2O = 3-deoxy-alpha-D-manno-2-octulosonate-8-phosphate + phosphate [RHEA:14053]
